Organism: Setaria viridis
Source: MapMan bin assignment (PLAZA 5.0)

Genes assigned to this bin (2):
- LOC117833945 (21.9 kDa heat shock protein)
- LOC117864072 (23.2 kDa heat shock protein)

MapMan bin: Protein homeostasis > protein quality control > smallHsp holdase chaperone activities > class-ER protein
Identifier: 19.1.8.12
Parent bin: Protein homeostasis > protein quality control > smallHsp holdase chaperone activities
